Pathway: Valine, leucine and isoleucine biosynthesis - Numida meleagris (helmeted guineafowl)
KEGG pathway nmel00290
Organism: Numida meleagris (helmeted guineafowl) (Eukaryotes > Animals > Birds > Galliformes)
Derived from the reference map by orthology, which does not show that the pathway is active here.
Class: Metabolism > Amino acid metabolism

Reactions:
3-Methyl-2-oxobutanoic acid => L-Valine. L-Valine + 2-Oxoglutarate <=> 3-Methyl-2-oxobutanoic acid + L-Glutamate (R01214, EC 2.6.1.42). Catalysed by branched-chain amino acid aminotransferase: 110391357, BCAT1 (110396066).
(S)-3-Methyl-2-oxopentanoic acid => L-Isoleucine. L-Isoleucine + 2-Oxoglutarate <=> (S)-3-Methyl-2-oxopentanoic acid + L-Glutamate (R02199, EC 2.6.1.42). Catalysed by branched-chain amino acid aminotransferase: 110391357, BCAT1.
L-Threonine => 2-Oxobutanoate. L-Threonine <=> 2-Oxobutanoate + Ammonia (R00996, EC 4.3.1.19). Catalysed by threonine dehydratase: 110399780; L-serine/L-threonine ammonia-lyase: SDSL (110406536).
L-Leucine <=> 4-Methyl-2-oxopentanoate. L-Leucine + 2-Oxoglutarate <=> 4-Methyl-2-oxopentanoate + L-Glutamate (R01090, EC 2.6.1.42). Catalysed by branched-chain amino acid aminotransferase: 110391357, BCAT1.
